Pathway: Porphyrin metabolism - Mycolicibacterium smegmatis MC2 155
KEGG pathway msm00860
Organism: Mycolicibacterium smegmatis MC2 155 (Prokaryotes > Bacteria > Actinomycetota > Mycolicibacterium)
Projected from a reference pathway through KEGG orthologs, so not all of it need apply to this organism.
Class: Metabolism > Metabolism of cofactors and vitamins

Porphyrins are a group of chemical compounds with the backbone ring structure consisting of four linked pyrrole units. Metal complexes of porphyrins, as well as those of corrinoids with the one-carbon shorter ring structure, play important biological roles. They include iron-containing heme, magnesium-containing chlorophyll, nickel-containing coenzyme F430 and cobalt-containing cobamide (such as vitamin B12 coenzyme) as shown in this map.

## Cobalamin biosynthesis, cobyrinate a,c-diamide => cobalamin (module M00122, complete in this genome)
(1) Cob(II)yrinate a,c diamide => Adenosyl cobyrinate a,c diamide. 2 ATP + 2 Cob(II)yrinate a,c diamide + [Reduced NADPH---hemoprotein reductase] <=> 2 Triphosphate + 2 Adenosyl cobyrinate a,c diamide + [Oxidized NADPH---hemoprotein reductase] (R12184, EC 2.5.1.17). Catalysed by cob(I)alamin adenosyltransferase: cobO (MSMEG_2616).
(2) Adenosyl cobyrinate a,c diamide => Adenosyl cobyrinate hexaamide. Adenosyl cobyrinate a,c diamide + 4 L-Glutamine + 4 ATP + 4 H2O <=> Adenosyl cobyrinate hexaamide + 4 L-Glutamate + 4 Orthophosphate + 4 ADP (R05225, EC 6.3.5.10). Catalysed by adenosylcobyric acid synthase: cobQ (MSMEG_2588).
(3) Adenosyl cobyrinate hexaamide => Adenosyl cobinamide. ATP + Adenosyl cobyrinate hexaamide + (R)-1-Aminopropan-2-ol <=> ADP + Orthophosphate + Adenosyl cobinamide (R07302, EC 6.3.1.10). Catalysed by adenosylcobinamide-phosphate synthase: cobD (MSMEG_4310).
(4) Adenosyl cobinamide => Adenosyl cobinamide phosphate. Adenosyl cobinamide + ATP <=> Adenosyl cobinamide phosphate + ADP (R05221, EC 2.7.1.156). Catalysed by adenosylcobinamide kinase / adenosylcobinamide-phosphate guanylyltransferase: cobU (MSMEG_4274). Alternatively: Adenosyl cobinamide + GTP <=> Adenosyl cobinamide phosphate + GDP (R06558, EC 2.7.1.156). Catalysed by adenosylcobinamide kinase / adenosylcobinamide-phosphate guanylyltransferase: cobU.
- Alternative to steps 3-4: Adenosyl cobyrinate hexaamide => Adenosyl cobinamide phosphate. Adenosyl cobyrinate hexaamide + D-1-Aminopropan-2-ol O-phosphate + ATP <=> Adenosyl cobinamide phosphate + ADP + Orthophosphate (R06529, EC 6.3.1.10). Catalysed by adenosylcobinamide-phosphate synthase: cobD.
(5) Adenosyl cobinamide phosphate => Adenosine-GDP-cobinamide. Adenosyl cobinamide phosphate + GTP <=> Adenosine-GDP-cobinamide + Diphosphate (R05222, EC 2.7.7.62). Catalysed by adenosylcobinamide kinase / adenosylcobinamide-phosphate guanylyltransferase: cobU.
(6) New starting compound: Dimethylbenzimidazole => N1-(5-Phospho-alpha-D-ribosyl)-5,6-dimethylbenzimidazole. Reaction R04148. No gene is listed for this step.
(7) N1-(5-Phospho-alpha-D-ribosyl)-5,6-dimethylbenzimidazole => alpha-Ribazole. Reaction R04594. No gene is listed for this step.
(8) Adenosine-GDP-cobinamide + alpha-Ribazole => Cobamide coenzyme. Cobamide coenzyme + GMP <=> Adenosine-GDP-cobinamide + alpha-Ribazole (R05223, EC 2.7.8.26). Catalysed by adenosylcobinamide-GDP ribazoletransferase: cobS (MSMEG_4277).

## Heme biosynthesis, plants and bacteria, glutamate => heme (module M00121, partly present)
(1) L-Glutamate => L-Glutamyl-tRNA(Glu). tRNA(Glu) + L-Glutamate + ATP <=> L-Glutamyl-tRNA(Glu) + Diphosphate + AMP (R05578, EC 6.1.1.17). Catalysed by glutamyl-tRNA synthetase: gltX (MSMEG_2383), gltX (MSMEG_6306).
(2) L-Glutamyl-tRNA(Glu) => (S)-4-Amino-5-oxopentanoate. L-Glutamyl-tRNA(Glu) + NADPH + H+ <=> (S)-4-Amino-5-oxopentanoate + tRNA(Glu) + NADP+ (R04109, EC 1.2.1.70). Catalysed by glutamyl-tRNA reductase: hemA (MSMEG_0952).
(3) (S)-4-Amino-5-oxopentanoate => 5-Aminolevulinate. Reaction R02272. No gene is listed for this step.
(4) 5-Aminolevulinate => Porphobilinogen. 2 5-Aminolevulinate <=> Porphobilinogen + 2 H2O (R00036, EC 4.2.1.24). Catalysed by porphobilinogen synthase: hemB (MSMEG_0956).
(5) Porphobilinogen => Hydroxymethylbilane. 4 Porphobilinogen + H2O <=> Hydroxymethylbilane + 4 Ammonia (R00084, EC 2.5.1.61). Catalysed by hydroxymethylbilane synthase: hemC (MSMEG_0953).
(6) Hydroxymethylbilane => Uroporphyrinogen III. Hydroxymethylbilane <=> Uroporphyrinogen III + H2O (R03165, EC 4.2.1.75). Catalysed by uroporphyrinogen III methyltransferase / synthase: hemD (MSMEG_0954).
(7) Uroporphyrinogen III => Coproporphyrinogen III. Uroporphyrinogen III <=> Coproporphyrinogen III + 4 CO2 (R03197, EC 4.1.1.37). Catalysed by uroporphyrinogen decarboxylase: hemE (MSMEG_2780).
(8) Coproporphyrinogen III => Protoporphyrinogen IX. Reaction R03220 or R06895. No gene is listed for this step.
(9) Protoporphyrinogen IX => Protoporphyrin. Protoporphyrinogen IX + 3 Oxygen <=> Protoporphyrin + 3 Hydrogen peroxide (R03222, EC 1.3.3.4). Catalysed by protoporphyrinogen/coproporphyrinogen III oxidase: hemG (MSMEG_2781).
(10) Protoporphyrin => Heme. Protoporphyrin + Fe2+ <=> Heme + 2 H+ (R00310, EC 4.98.1.1). Catalysed by protoporphyrin/coproporphyrin ferrochelatase: hemH (MSMEG_3152).

## Cobalamin biosynthesis, aerobic, uroporphyrinogen III => precorrin 2 => cobyrinate a,c-diamide (module M00925, partly present)
(1) Uroporphyrinogen III => Precorrin 2. 2 S-Adenosyl-L-methionine + Uroporphyrinogen III <=> 2 S-Adenosyl-L-homocysteine + Precorrin 2 (R03194, EC 2.1.1.107). Catalysed by uroporphyrin-III C-methyltransferase / precorrin-2 dehydrogenase / sirohydrochlorin ferrochelatase: cobA (MSMEG_2618); uroporphyrinogen III methyltransferase / synthase: hemD.
(2) Precorrin 2 => Precorrin 3A. Reaction R03948. No gene is listed for this step.
(3) Precorrin 3A => Precorrin 3B. Precorrin 3A + Oxygen + NADH + H+ <=> Precorrin 3B + NAD+ + H2O (R05217, EC 1.14.13.83). Catalysed by precorrin-3B synthase: cobG (MSMEG_3871).
(4) Precorrin 3B => Precorrin 4. Reaction R05180. No gene is listed for this step.
(5) Precorrin 4 => Precorrin 5. S-Adenosyl-L-methionine + Precorrin 4 <=> S-Adenosyl-L-homocysteine + Precorrin 5 (R05181, EC 2.1.1.133). Catalysed by precorrin-4/cobalt-precorrin-4 C11-methyltransferase: cobM (MSMEG_3877).
(6) Precorrin 5 => Precorrin 6X. Precorrin 6X + Acetate + S-Adenosyl-L-homocysteine <=> Precorrin 5 + S-Adenosyl-L-methionine + H2O (R05219, EC 2.1.1.152). Catalysed by precorrin-6A synthase: cobF (MSMEG_5548).
(7) Precorrin 6X => Precorrin 6Y. Precorrin 6Y + NADP+ <=> Precorrin 6X + NADPH + H+ (R05150, EC 1.3.1.54). Catalysed by precorrin-6A/cobalt-precorrin-6A reductase: cobK (MSMEG_3875).
(8) Precorrin 6Y => Precorrin 8X. 2 S-Adenosyl-L-methionine + Precorrin 6Y <=> 2 S-Adenosyl-L-homocysteine + Precorrin 8X + CO2 (R05149, EC 2.1.1.132). Catalysed by precorrin-6B C5,15-methyltransferase / cobalt-precorrin-6B C5,C15-methyltransferase: cobL (MSMEG_3878).
(9) Precorrin 8X => Hydrogenobyrinate. Reaction R05177. No gene is listed for this step.
(10) Hydrogenobyrinate => Hydrogenobyrinate a,c diamide. Hydrogenobyrinate + 2 L-Glutamine + 2 ATP + 2 H2O <=> Hydrogenobyrinate a,c diamide + 2 Orthophosphate + 2 L-Glutamate + 2 ADP (R05224, EC 6.3.5.9). Catalysed by cobyrinic acid a,c-diamide synthase: cobB (MSMEG_2617).
(11) Hydrogenobyrinate a,c diamide => Cob(II)yrinate a,c diamide. Hydrogenobyrinate a,c diamide + Cobalt ion + ATP + H2O <=> Cob(II)yrinate a,c diamide + Orthophosphate + ADP + H+ (R05227, EC 6.6.1.2). Catalysed by cobaltochelatase CobN: cobN (MSMEG_3864).

## Siroheme biosynthesis, glutamyl-tRNA => siroheme (module M00846, partly present)
(1) L-Glutamyl-tRNA(Glu) => (S)-4-Amino-5-oxopentanoate. Reaction R04109 (hemA), as in step 2 of module M00121.
(2) (S)-4-Amino-5-oxopentanoate => 5-Aminolevulinate. Reaction R02272. No gene is listed for this step.
(3) 5-Aminolevulinate => Porphobilinogen. Reaction R00036 (hemB), as in step 4 of module M00121.
(4) Porphobilinogen => Hydroxymethylbilane. Reaction R00084 (hemC), as in step 5 of module M00121.
(5) Hydroxymethylbilane => Uroporphyrinogen III. Reaction R03165 (hemD), as in step 6 of module M00121.
(6) Uroporphyrinogen III => Precorrin 2. Reaction R03194 (cobA, hemD), as in step 1 of module M00925.
(7) Precorrin 2 => Sirohydrochlorin. Precorrin 2 + NAD+ <=> Sirohydrochlorin + NADH + H+ (R03947, EC 1.3.1.76). Catalysed by uroporphyrin-III C-methyltransferase / precorrin-2 dehydrogenase / sirohydrochlorin ferrochelatase: cobA.
(8) Sirohydrochlorin => Siroheme. Siroheme + 2 H+ <=> Fe2+ + Sirohydrochlorin (R02864, EC 4.99.1.4). Catalysed by uroporphyrin-III C-methyltransferase / precorrin-2 dehydrogenase / sirohydrochlorin ferrochelatase: cobA.

## Heme biosynthesis, bacteria, glutamyl-tRNA => coproporphyrin III => heme (module M00926, partly present)
(1) L-Glutamyl-tRNA(Glu) => (S)-4-Amino-5-oxopentanoate. Reaction R04109 (hemA), as in step 2 of module M00121.
(2) (S)-4-Amino-5-oxopentanoate => 5-Aminolevulinate. Reaction R02272. No gene is listed for this step.
(3) 5-Aminolevulinate => Porphobilinogen. Reaction R00036 (hemB), as in step 4 of module M00121.
(4) Porphobilinogen => Hydroxymethylbilane. Reaction R00084 (hemC), as in step 5 of module M00121.
(5) Hydroxymethylbilane => Uroporphyrinogen III. Reaction R03165 (hemD), as in step 6 of module M00121.
(6) Uroporphyrinogen III => Coproporphyrinogen III. Reaction R03197 (hemE), as in step 7 of module M00121.
(7) Coproporphyrinogen III => Coproporphyrin III. Coproporphyrinogen III + 3 Oxygen <=> Coproporphyrin III + 3 Hydrogen peroxide (R04178, EC 1.3.3.15). Catalysed by protoporphyrinogen/coproporphyrinogen III oxidase: hemG.
(8) Coproporphyrin III => Fe-coproporphyrin III. Fe-coproporphyrin III + 2 H+ <=> Coproporphyrin III + Fe2+ (R11329, EC 4.99.1.9). Catalysed by protoporphyrin/coproporphyrin ferrochelatase: hemH.
(9) Fe-coproporphyrin III => Heme. Reaction R11522. No gene is listed for this step.

## Further reactions
- Cobalt-precorrin 4 => Cobalt-precorrin 5A. Cobalt-precorrin 4 + S-Adenosyl-L-methionine <=> Cobalt-precorrin 5A + S-Adenosyl-L-homocysteine (R05810, EC 2.1.1.271). Catalysed by precorrin-4/cobalt-precorrin-4 C11-methyltransferase: cobM.
- Cobalt-precorrin 6 => Cobalt-dihydro-precorrin 6. Cobalt-precorrin 6 + NADH + H+ <=> Cobalt-dihydro-precorrin 6 + NAD+ (R05812, EC 1.3.1.106). Catalysed by precorrin-6A/cobalt-precorrin-6A reductase: cobK.
- Cobalt-dihydro-precorrin 6 => Cobalt-precorrin 7. Cobalt-dihydro-precorrin 6 + S-Adenosyl-L-methionine <=> Cobalt-precorrin 7 + S-Adenosyl-L-homocysteine + CO2 (R07774, EC 2.1.1.196). Catalysed by precorrin-6B C5,15-methyltransferase / cobalt-precorrin-6B C5,C15-methyltransferase: cobL.
- Cobalt-precorrin 7 => Cobalt-precorrin 8. Cobalt-precorrin 7 + S-Adenosyl-L-methionine <=> Cobalt-precorrin 8 + S-Adenosyl-L-homocysteine (R07775, EC 2.1.1.289). Catalysed by precorrin-6B C5,15-methyltransferase / cobalt-precorrin-6B C5,C15-methyltransferase: cobL.
- Cobyrinate => Cob(II)yrinate a,c diamide. Cobyrinate + 2 L-Glutamine + 2 ATP + 2 H2O <=> Cob(II)yrinate a,c diamide + 2 L-Glutamate + 2 ADP + 2 Orthophosphate (R05815, EC 6.3.5.11). Catalysed by cobyrinic acid a,c-diamide synthase: cobB.
- Cob(I)yrinate a,c diamide => Adenosyl cobyrinate a,c diamide. Cob(I)yrinate a,c diamide + ATP <=> Adenosyl cobyrinate a,c diamide + Triphosphate (R05220, EC 2.5.1.17). Catalysed by cob(I)alamin adenosyltransferase: cobO.
- Uroporphyrinogen I => Coproporphyrinogen I. Uroporphyrinogen I <=> Coproporphyrinogen I + 4 CO2 (R04972, EC 4.1.1.37). Catalysed by uroporphyrinogen decarboxylase: hemE.
- Fe2+ => Fe3+. Oxygen + 4 Fe2+ + 4 H+ <=> 4 Fe3+ + 2 H2O (R00078, EC 1.16.3.1). Catalysed by bacterioferritin: bfr (MSMEG_3564).
- Heme => Heme O. Heme + H2O + trans,trans-Farnesyl diphosphate <=> Heme O + Diphosphate (R07411, EC 2.5.1.141). Catalysed by heme o synthase: cyoE (MSMEG_3105).
- Cob(I)alamin => Cobamide coenzyme. ATP + Cob(I)alamin <=> Triphosphate + Cobamide coenzyme (R01492, EC 2.5.1.17). Catalysed by cob(I)alamin adenosyltransferase: cobO.
- Cobinamide => Adenosyl cobinamide. ATP + Cobinamide <=> Triphosphate + Adenosyl cobinamide (R07268, EC 2.5.1.17). Catalysed by cob(I)alamin adenosyltransferase: cobO.

## Other genes on the map
- MSMEG_0432
- MSMEG_0661
- MSMEG_0969
- MSMEG_2615
- MSMEG_2782
- MSMEG_3117
- MSMEG_3872
- MSMEG_3873
- MSMEG_3880
- MSMEG_4275
- MSMEG_4305
- MSMEG_4934
- MSMEG_5512
- MSMEG_5970
- MSMEG_6422
- MSMEG_6519

## Modules complete in this genome
- Cobalamin biosynthesis, cobyrinate a,c-diamide => cobalamin (M00122)
